Pathway: Bacterial chemotaxis - Halobaculum rubrum
KEGG pathway hrm02030
Organism: Halobaculum rubrum (Prokaryotes > Archaea > Methanobacteriota > Halobaculum)
Derived from the reference map by orthology, which does not show that the pathway is active here.
Class: Cellular Processes > Cell motility

Interactions and regulation (reference wiring, genes placed by orthology):
- K6T25_06495 [cheA] activates K6T25_06715 [cheY]/K6T25_03825 [cheY] and K6T25_06490 [cheB] by phosphorylation.
- K6T25_06490 [cheB] activates and inhibits K6T25_09010 [mcp] group (K6T25_09010 [mcp], K6T25_10825 [mcp], K6T25_11505 [mcp], K6T25_12900 [mcp], K6T25_13830 [mcp], K6T25_06605 [mcp], K6T25_09500 [mcp]) by demethylation.
- K6T25_09010 [mcp] group activates the complex of K6T25_06485 [cheW] + K6T25_06495 [cheA].
- K6T25_06715 [cheY]/K6T25_03825 [cheY] dissociates from K6T25_06710 [cheC].
- K6T25_06710 [cheC] binds K6T25_06705 [cheD].
- K6T25_06705 [cheD] activates K6T25_09010 [mcp] group.
- K6T25_06500 [cheR] activates and inhibits K6T25_09010 [mcp] group by methylation.

Genes:
- K6T25_09010: methyl-accepting chemotaxis protein [K03406]
- K6T25_10825: HAMP domain-containing protein [K03406]
- K6T25_11505: methyl-accepting chemotaxis protein [K03406]
- K6T25_12900: methyl-accepting chemotaxis protein [K03406]
- K6T25_13830: methyl-accepting chemotaxis protein [K03406]
- K6T25_06605: PAS domain-containing protein [K03406]
- K6T25_09500: methyl-accepting chemotaxis protein [K03406]
- K6T25_06495: chemotaxis protein CheA [K03407; EC 2.7.13.3]
- K6T25_06485: chemotaxis protein CheW [K03408]
- K6T25_06715: response regulator [K03413]
- K6T25_03825: response regulator [K03413]
- K6T25_06710: chemotaxis protein CheC [K03410]
- K6T25_06490: chemotaxis response regulator protein-glutamate methylesterase [K03412; EC 3.1.1.61, 3.5.1.44]
- K6T25_06705: chemotaxis protein CheD [K03411; EC 3.5.1.44]
- K6T25_06500: protein-glutamate O-methyltransferase CheR [K00575; EC 2.1.1.80]
